Cell cycle organisation > organellar DNA replication > genome stability maintenance > regulatory factor (MSH1)
Arabidopsis thaliana, MapMan bin assignment (PLAZA 5.0)

Identifier: 13.5.8.5
Parent bin: Cell cycle organisation > organellar DNA replication > genome stability maintenance

Genes assigned to this bin (1):
- MSH1 (MUTL protein homolog 1)
